# Protein biosynthesis > ribosome biogenesis > large ribosomal subunit (LSU) > LSU processome > 60S ribosomal subunit cytoplasmic maturation > maturation factor (Sdo1)

Organism: Lupinus albus
Source: MapMan bin assignment (PLAZA 5.0)

Genes assigned to this bin (2):
- Lalb_Chr02g0149921
- Lalb_Chr21g0311851

Identifier: 17.1.2.2.3.5
Parent bin: Protein biosynthesis > ribosome biogenesis > large ribosomal subunit (LSU) > LSU processome > 60S ribosomal subunit cytoplasmic maturation
